IMP biosynthesis via salvage pathway in Arcticibacterium luteifluviistationis

Class: Purine metabolism. Proteins placed by automatic annotation (unreviewed entries).

Sub-pathway: IMP from hypoxanthine
Step 1 of 1: hypoxanthine phosphoribosyltransferase (EC 2.4.2.8). Genes: hpt (DJ013_09300, A0A2Z4GAV7)
  IMP + diphosphate = hypoxanthine + 5-phospho-alpha-D-ribose 1-diphosphate [RHEA:17973]
  GMP + diphosphate = guanine + 5-phospho-alpha-D-ribose 1-diphosphate [RHEA:25424]
